Death Receptor Signaling

Organism: Mus musculus
Source: Reactome R-MMU-73887; GO: cell surface receptor signaling pathway (GO:0007166)

Inferred computationally, by protein orthology, from the curated human pathway; names of forms and residue numbers follow that pathway's proteins.

Part of: Signaling Pathways
Child pathways:
- TRAIL signaling
- p75 NTR receptor-mediated signalling
- TNF signaling
- FasL/ CD95L signaling

Participating genes (sub-pathways included) (147): 4860, 5004, 6774, 6776, 6789, Abr, Adam17, Akap13, Aph1a, Aph1b, Arhgdia, Arhgef1, Arhgef10, Arhgef10l, Arhgef11, Arhgef12, Arhgef15, Arhgef16, Arhgef17, Arhgef18, Arhgef19, Arhgef2, Arhgef25, Arhgef26, Arhgef3, Arhgef33, Arhgef37, Arhgef38, Arhgef39, Arhgef5, Arhgef6, Arhgef7, Arhgef9, Bad, Bag4, Bcl2l11, Bex3, Birc2, Birc3, Casp2, Casp3, Casp8, Cflar, Chuk, Clip3, Cyld, Ect2, Fadd, Fas, Fasl, Fgd1, Fgd2, Fgd3, Fgd4, Gna13, Ikbkb, Ikbke, Ikbkg, Irak1, Itgb3bp, Itsn1, Kalrn, Lingo1, Madd, Mag, Map3k7, Mapk8, Mapkapk2, Mcf2, Mcf2l, Mib2, Myd88, Ncstn, Net1, Nfkb1, Nfkbia, Ngef, Ngf, Ngfr, Nsmaf, Obscn, Omg, Optn, Otud1, Otud7b, Otulin, Plekhg2, Plekhg5, Prex1, Prkci, Psen1, Psen2, Psenen, Rac1, Rack1, Rasgrf2, Rbck1, Rela, Rhoa, Ripk1, Ripk2, Rnf31, Rps27a, Rtn4, Sharpin, Smpd2, Smpd3, Sos1, Sos2, Spata2, Sppl2a, Sppl2b, Sqstm1, Stub1, Tab1, Tab2, Tab3, Tax1bp1, Tbk1, Tiam1, Tiam2, Tnf, Tnfaip3, Tnfrsf10b, Tnfrsf1a, Tnfsf10, Tradd, Traf1, Traf2, Traf6, Trio, Uba52, Ubb, Ubc, Ube2d1, Ube2d2a, Ube2d3, Ube2l3, Ulk1, Usp2, Usp21, Usp4, Vav1, Vav2, Vav3, Xiap, Ywhae